FMN biosynthesis in Desulfitobacterium metallireducens DSM 15288

Class: Cofactor biosynthesis. Proteins placed by automatic annotation (unreviewed entries).

Sub-pathway: FMN from riboflavin (ATP route)
Step 1 of 1: riboflavin kinase (EC 2.7.1.26); FAD synthase (EC 2.7.7.2). Genes: DESME_11250 (W0EDA0)
  riboflavin + ATP = FMN + ADP + H(+) [RHEA:14357]
  FMN + ATP + H(+) = FAD + diphosphate [RHEA:17237]
